Cell cycle organisation > mitosis and meiosis > chromosome segregation > kinetochore proteins > NDC80 outer kinetochore complex
Helianthus annuus, MapMan bin assignment (PLAZA 5.0)

Identifier: 13.3.2.3.2
Parent bin: Cell cycle organisation > mitosis and meiosis > chromosome segregation > kinetochore proteins
Child terms with annotated genes: Cell cycle organisation > mitosis and meiosis > chromosome segregation > kinetochore proteins > NDC80 outer kinetochore complex > component NDC80 (2); Cell cycle organisation > mitosis and meiosis > chromosome segregation > kinetochore proteins > NDC80 outer kinetochore complex > component NUF2 (1); Cell cycle organisation > mitosis and meiosis > chromosome segregation > kinetochore proteins > NDC80 outer kinetochore complex > component SPC25 (1); Cell cycle organisation > mitosis and meiosis > chromosome segregation > kinetochore proteins > NDC80 outer kinetochore complex > component MUN/SPC24 (4)

Cell cycle organisation > mitosis and meiosis > chromosome segregation > kinetochore proteins > NDC80 outer kinetochore complex > component NDC80 (2):
HanXRQChr03g0066191 HanXRQChr03g0066541

Cell cycle organisation > mitosis and meiosis > chromosome segregation > kinetochore proteins > NDC80 outer kinetochore complex > component NUF2 (1):
- HanXRQChr10g0290511

Cell cycle organisation > mitosis and meiosis > chromosome segregation > kinetochore proteins > NDC80 outer kinetochore complex > component SPC25 (1):
HanXRQChr05g0154591

Cell cycle organisation > mitosis and meiosis > chromosome segregation > kinetochore proteins > NDC80 outer kinetochore complex > component MUN/SPC24 (4):
- HanXRQChr13g0390241
- HanXRQChr02g0036821
- HanXRQChr02g0036811
- HanXRQChr13g0390251
